Organism: Enterovirga rhinocerotis. Proteins placed by automatic annotation (unreviewed entries).

Sub-pathway: thiamine diphosphate from thiamine phosphate
Step 1 of 1: thiamine-phosphate kinase (EC 2.7.4.16). Genes: thiL (EV668_1378, A0A4R7C9R8)
  thiamine phosphate + ATP = thiamine diphosphate + ADP [RHEA:15913]

Not placed at a step:
Member: phosphomethylpyrimidine synthase (EC 4.1.99.17). Genes: thiC (EV668_2493, A0A4R7BV00)
  5-amino-1-(5-phospho-beta-D-ribosyl)imidazole + S-adenosyl-L-methionine = 4-amino-2-methyl-5-(phosphooxymethyl)pyrimidine + CO + 5'-deoxyadenosine + formate + L-methionine + 3 H(+) [RHEA:24840]
Member: thiazole synthase (EC 2.8.1.10). Genes: thiG (EV668_1955, A0A4R7CCX0)
  [ThiS sulfur-carrier protein]-C-terminal-Gly-aminoethanethioate + 2-iminoacetate + 1-deoxy-D-xylulose 5-phosphate = [ThiS sulfur-carrier protein]-C-terminal Gly-Gly + 2-[(2R,5Z)-2-carboxy-4-methylthiazol-5(2H)-ylidene]ethyl phosphate + 2 H2O + H(+) [RHEA:26297]
Member: aminopyrimidine aminohydrolase (EC 3.5.99.2). Genes: EV668_1273 (A0A4R7C613)
  4-amino-5-aminomethyl-2-methylpyrimidine + H2O = 4-amino-5-hydroxymethyl-2-methylpyrimidine + NH4(+) [RHEA:31799]
  thiamine + H2O = 5-(2-hydroxyethyl)-4-methylthiazole + 4-amino-5-hydroxymethyl-2-methylpyrimidine + H(+) [RHEA:17509]
Other members. Genes: EV668_1748 (A0A4R7C805)

Pathway: thiamine diphosphate biosynthesis (cofactor biosynthesis) in Enterovirga rhinocerotis.
